Protein homeostasis > ubiquitin-proteasome system > N-degron pathways > Ac/N-degron pathway > Doa10 E3 ubiquitin ligase complex > E3 ubiquitin ligase component Doa10
Oropetium thomaeum, MapMan bin assignment (PLAZA 5.0)

Identifier: 19.2.1.1.1.1
Parent bin: Protein homeostasis > ubiquitin-proteasome system > N-degron pathways > Ac/N-degron pathway > Doa10 E3 ubiquitin ligase complex

Genes assigned to this bin (1):
- Ot_Chr2_g15805
